Calvin cycle in Paracoccus suum

Class: Carbohydrate biosynthesis. Proteins placed by automatic annotation (unreviewed entries).

Member: fructose-bisphosphate aldolase (EC 4.1.2.13). Genes: DRW48_12600 (A0A344PM05)
  beta-D-fructose 1,6-bisphosphate = D-glyceraldehyde 3-phosphate + dihydroxyacetone phosphate [RHEA:14729]
